Organism: Achromobacter pestifer. Proteins placed by automatic annotation (unreviewed entries).

Sub-pathway: XMP from IMP
Step 1 of 1: IMP dehydrogenase (EC 1.1.1.205). Genes: guaB (LMG3431_00065, A0A6S6YNW4), guaB (FOC84_26790, A0A7D4E0F1)
  IMP + NAD(+) + H2O = XMP + NADH + H(+) [RHEA:11708]

Pathway: XMP biosynthesis via de novo pathway (purine metabolism) in Achromobacter pestifer.
